EMBL GEMs Anaerobacillus alkalilacustris DSM 18345: Glycolysis / Gluconeogenesis
Organism: Anaerobacillus alkalilacustris DSM 18345
17 reactions and 29 genes.
The model file names no subsystems; reactions are grouped by the subsystem or pathway that their identifiers have in BiGG, VMH, KEGG or MetaCyc, so a group may be only a fragment of its pathway.

1. Alcohol dehydrogenase (ethanol, NADP), EC 1.1.1.1, 1.1.1.184, 1.1.1.2
   Ethanol + NADP+ <=> Acetaldehyde + H+ + NADPH  (cytosol)
   Genes: WP_071308145.1

2. Glycine-cleavage complex, EC 1.8.1.4
   NAD+ + Dihydrolipolprotein => H+ + NADH + Lipoylprotein  (cytosol)

3. L-lactate dehydrogenase, EC 1.1.1.27
   L-Lactate + NAD+ <=> H+ + NADH + Pyruvate  (cytosol)
   Genes: WP_071308732.1

4. Pyruvate dehydrogenase, EC 2.3.1.12
   CoA + NAD+ + Pyruvate => Acetyl-CoA + CO2 + NADH  (cytosol)
   Genes: WP_071309911.1 and WP_071309912.1 and WP_071309913.1 and WP_071309914.1

5. Phosphoglycerate mutase, EC 5.4.2.12
   D-Glycerate 2-phosphate <=> 3-Phospho-D-glycerate  (cytosol)
   Genes: WP_071307970.1 or WP_071309414.1

6. Pyruvate kinase, EC 2.7.1.40
   ADP + H+ + Phosphoenolpyruvate => ATP + Pyruvate  (cytosol)
   Genes: WP_071310077.1

7. Fructose-bisphosphate aldolase, EC 4.1.2.13
   D-Fructose 1,6-bisphosphate <=> Dihydroxyacetone phosphate + Glyceraldehyde 3-phosphate  (cytosol)
   Genes: WP_071310446.1

8. Fructose-bisphosphatase, EC 3.1.3.11
   D-Fructose 1,6-bisphosphate + H2O => D-Fructose 6-phosphate + Phosphate  (cytosol)
   Genes: WP_071310445.1

9. Phosphofructokinase, EC 2.7.1.11
   ATP + D-Fructose 6-phosphate => ADP + D-Fructose 1,6-bisphosphate + H+  (cytosol)
   Genes: WP_071308182.1 or WP_071310078.1 or WP_071310246.1

10. Glucose-6-phosphate isomerase, EC 5.3.1.9
   D-Glucose 6-phosphate <=> D-Fructose 6-phosphate  (cytosol)
   Genes: WP_071308146.1

11. Glucose-6-phosphate phosphatase, EC 3.1.3.9
   D-Glucose 6-phosphate + H2O => D-Glucose + Phosphate  (cytosol)
   Genes: WP_071308189.1 or WP_071308629.1 or WP_071310540.1

12. Hexokinase (D-glucose:ATP), EC 2.7.1.2
   ATP + D-Glucose => ADP + D-Glucose 6-phosphate + H+  (cytosol)
   Genes: WP_071308369.1 or WP_071308402.1 or WP_071310303.1

13. 1,4-alpha-glucan branching enzyme (glycogen -> bglycogen), EC 2.4.1.18
   Glycogen => Branching glycogen  (cytosol)
   Genes: WP_071310170.1

14. Glycogen debranching enzyme (bglycogen -> glycogen), EC 2.4.1.18
   Branching glycogen => Glycogen  (cytosol)

15. Glycogen phosphorylase
   Glycogen + Phosphate => D-Glucose 1-phosphate  (cytosol)
   Genes: WP_071309225.1 or WP_071310170.1 or WP_071310275.1

16. Glucose-1-phosphate adenylyltransferase, EC 2.7.7.27
   ATP + D-Glucose 1-phosphate + H+ => ADPglucose + Diphosphate  (cytosol)
   Genes: WP_071310169.1 or WP_071310276.1 or WP_071310951.1

17. Glycogen synthase (ADPGlc), EC 2.4.1.21
   ADPglucose => ADP + Glycogen + H+  (cytosol)
   Genes: WP_071309040.1 or WP_084034726.1

Genes: WP_071308145.1, WP_071310446.1, WP_071310445.1, WP_071308189.1, WP_071308629.1, WP_071310540.1, WP_071310170.1, WP_071309225.1, WP_071310275.1, WP_071309040.1, WP_084034726.1, WP_071310169.1, WP_071310276.1, WP_071310951.1, WP_071308369.1, WP_071308402.1, WP_071310303.1, WP_071308732.1, WP_071309911.1, WP_071309912.1, WP_071309913.1, WP_071309914.1, WP_071308182.1, WP_071310078.1, WP_071310246.1, WP_071308146.1, WP_071307970.1, WP_071309414.1, WP_071310077.1